Organism: Anacardium occidentale
Source: CashewCyc enzyme list, placed on PMN pathways by enzyme name (computationally predicted pathway/genome database)

Steps:
1. UDP-α-D-galactose + myo-inositol => H+ + galactinol + UDP (EC 2.4.1.123)
   no enzyme is linked to this step in the database
2. galactinol + sucrose => myo-inositol + raffinose (EC 2.4.1.82)
   enzyme: raffinose synthase, encoded by Anaoc.1153s0005, Anaoc.0006s0362, Anaoc.0004s1747, Anaoc.0004s1803, Anaoc.0019s0770, Anaoc.0016s0009, Anaoc.0018s0508, Anaoc.0018s0504, Anaoc.0013s0958, Anaoc.0004s1748
3. galactinol + raffinose => myo-inositol + stachyose (EC 2.4.1.67)
   no enzyme is linked to this step in the database

Genes (10): Anaoc.1153s0005, Anaoc.0006s0362, Anaoc.0004s1747, Anaoc.0004s1803, Anaoc.0019s0770, Anaoc.0016s0009, Anaoc.0018s0508, Anaoc.0018s0504, Anaoc.0013s0958, Anaoc.0004s1748

The pathway described above is: stachyose biosynthesis

Identifier: PWY-5337
Synonyms: raffinose biosynthesis
Pathway class: Oligosaccharide Biosynthesis
Evidence in the reference record: experimental
References: PMID 10334866, 11115877, 11846875, 15474032

Summary (from the reference record of this pathway):
General Information: Stachyose and raffinose are two members of the so-called 'raffinose series' of sucrosyl oligosaccharides (also known as raffinose family oligosaccharides, RFOs). Sucrosyl oligosaccharides represent a large portion of primary oligosaccharides in plants (defined as oligosaccharides synthesized by the action of a glycosyl transferase that mediates the transfer of a glycopyranosyl residue to either the glucopyranosyl or fructofuranosyl moiety of sucrose. They are differentiated from secondary oligosaccharides which are generated by the hydrolysis of higher oligosaccharides, polysaccharides or heterosides. For review, see ). Members of the raffinose series occur at least in traces in each plant family; it is one of the most widespread sucrosyl oligosaccharide series in flowering plants and might even be ubiquitous (see for review). This series comprises raffinose, stachyose, verbascose,ajugose (see also ajugose biosynthesis I (galactinol-dependent)) as well as several other compounds with a higher degree of polymerization (DP; the highest is a nonasaccharide; none of these higher-DP oligosaccharides in the series have not yet been named). The sugars of this series consist of α1,6-linked chains of D-galactose attached to the 6-glucosyl position of sucrose. They are synthesized in leaves, roots and tubers. Raffinose is usually found in all parts of the plants including seeds, unless another sucrosyl oligosaccharide series prevails. Stachyose is often the main oligosaccharide in storage organs although variations occur between species. Functionally, these soluble carbohydrates are used for carbon transport and storage by the plant, although they have also been reported as possibly acting as protective agents during maturation of drying seeds and during cold stress [PMID 12223781, 11115899]. Sugars of this series have long been considered as undesirable non-digestible factors that promote flatulence. Recently, however, it has been suggested that they might have beneficial effects on the gut microflora. Moreover, they have been suggested for non-food applications (organ preservation) [PMID 11308150]. Enzymes of the pathway: The first step of the biosynthesis starts with the formation of the unusual galactosyl donor galactinol. The enzyme allowing the formation of this compound is galactinol synthase, which catalyzes the transfer of a galactosyl residue from UDP-galactose onto myo-inositol [UDP-galactose:myo-inositol (1-α-D) galactosyltransferase]. Several enzymes with this activity have been characterized and purified. The only known function of galactinol is in the biosynthesis of RFOs; it has therefore been postulated that galactinol synthase might be the committed and regulatory step for the synthesis of these compounds. The following step consists in the transfer of galactosyl units from galactinol to sucrose to form raffinose, the first RFO of the series. The enzyme catalyzing this reaction is known as raffinose synthase (galactinol:sucrose 6-galactosyltransferase). Stachyose is formed by the additional incorporation of a galactosyl unit to raffinose by a stachyose synthase (galactinol:raffinose 6-galactosyltransferase).
